mannitol biosynthesis

Organism: Dianthus caryophyllus
Source: CarnationCyc enzyme list, placed on PMN pathways by enzyme name (computationally predicted pathway/genome database)

Reaction steps:
1. β-D-fructofuranose 6-phosphate <=> D-mannopyranose 6-phosphate (EC 5.3.1.8; MANNPISOM-RXN)
   enzyme: mannose-6-phosphate isomerase, encoded by DCA26143, DCA51830, DCA20784, DCA56739
2. D-mannopyranose 6-phosphate + NADPH + H+ => NADP+ + D-mannitol 1-phosphate (EC 1.1.1.224; MANNOSE-6-PHOSPHATE-6-REDUCTASE-RXN)
   enzyme: mannose 6-phosphate reductase, encoded by DCA43719
3. H2O + D-mannitol 1-phosphate => phosphate + D-mannitol (EC 3.1.3.22; MANNITOL-1-PHOSPHATASE-RXN)
   no enzyme is linked to this step in the database

Genes (5): DCA26143, DCA51830, DCA20784, DCA56739, DCA43719

Identifier: PWY-3881
Pathway class: Alditol Biosynthesis
Evidence in the reference record: computational

Summary (from the reference record of this pathway):
Mannitol, a six carbon polyol, is the most widely distributed sugar alcohol in nature and has been reported in more than 100 species of vascular plants. Mannitol is known as a 'compatible solute' because its accumulation does not interfere with normal metabolism. High compatible solute concentrations prevent loss of water or balance salt accumulation; however protection may also occur at concentrations too low for significant osmotic effects. It has been suggested that sugar alcohols, because of their water-like hydroxyl groups, may mimic the structure of water and maintain an artificial sphere of hydration around macromolecules. They have also been postulated as scavengers of activated oxygen species preventing peroxidation of lipids and resulting cell damage. In plants, mannitol comprises a significant portion of the soluble carbohydrates in many species. Mannitol synthesis occurs simultaneously with either sucrose synthesis or with raffinose saccharide synthesis. To date no plants have been found that only produce mannitol. Mannitol is a major photosynthetic product and form of transportable carbohydrate comprising 10 to 60% of the soluble carbohydrates. Additionally, mannitol-producing plants exhibit a high degree of salt tolerance. In higher plants, mannitol biosynthesis occurs via the isomerization of fructose-6-phosphate to mannose-6-phosphate which is in turn converted to mannitol-1-phosphate by the NADPH-dependent mannose-6-phosphate reductase, M6PR. The final step of conversion of mannitol-1-phosphate to mannitol is irreversible. Interestingly, transgenic Arabidopsis plants overexpressing Apium graveolens M6PR were shown to produce mannitol but also a mannitol-derivative: 1-O-β-D-glucopyranosyl-D-mannitol (GPM), one of two constituents of the industrial sweetener isomalt. Incidentally, these transgenic plants were also shown to have increased salt-tolerance without any observed phenotypical defects.
